Tetrahydrofolate interconversion in Paracoccus aminophilus JCM 7686

Class: One-carbon metabolism. Proteins placed by automatic annotation (unreviewed entries).

Member: D-alanine 2-hydroxymethyltransferase (EC 2.1.2.7). Genes: mshmt (JCM7686_pAMI5p249, S5Y6V9)
  (6R)-5,10-methylene-5,6,7,8-tetrahydrofolate + D-alanine + H2O = 2-methylserine + (6S)-5,6,7,8-tetrahydrofolate [RHEA:10064]
Member: glycine hydroxymethyltransferase (EC 2.1.2.1); D-alanine 2-hydroxymethyltransferase (EC 2.1.2.7). Genes: glyA (JCM7686_2770, S5YX79), glyA (JCM7686_2900, S5YXM2)
  (6R)-5,10-methylene-5,6,7,8-tetrahydrofolate + glycine + H2O = (6S)-5,6,7,8-tetrahydrofolate + L-serine [RHEA:15481]
  (6R)-5,10-methylene-5,6,7,8-tetrahydrofolate + D-alanine + H2O = 2-methylserine + (6S)-5,6,7,8-tetrahydrofolate [RHEA:10064]
Member: methylenetetrahydrofolate reductase (NADH) (EC 1.5.1.54); methylenetetrahydrofolate reductase [NAD(P)H] (EC 1.5.1.20). Genes: JCM7686_0496 (S5XW53)
  (6S)-5-methyl-5,6,7,8-tetrahydrofolate + NAD(+) = (6R)-5,10-methylene-5,6,7,8-tetrahydrofolate + NADH + H(+) [RHEA:19821]
Member: formate--tetrahydrofolate ligase (EC 6.3.4.3). Genes: fhs (JCM7686_pAMI6p042, S5Y1K5)
  (6S)-5,6,7,8-tetrahydrofolate + formate + ATP = (6R)-10-formyltetrahydrofolate + ADP + phosphate [RHEA:20221]
Member: methylenetetrahydrofolate dehydrogenase (NADP(+)) (EC 1.5.1.5); methenyltetrahydrofolate cyclohydrolase (EC 3.5.4.9). Genes: folD (JCM7686_pAMI5p256, S5Y1F3), folD (JCM7686_pAMI6p077, S5Y1Q0)
  (6R)-5,10-methylene-5,6,7,8-tetrahydrofolate + NADP(+) = (6R)-5,10-methenyltetrahydrofolate + NADPH [RHEA:22812]
  (6R)-5,10-methenyltetrahydrofolate + H2O = (6R)-10-formyltetrahydrofolate + H(+) [RHEA:23700]
Member: methenyltetrahydrofolate cyclohydrolase (EC 3.5.4.9); methylenetetrahydrofolate dehydrogenase (NADP(+)) (EC 1.5.1.5). Genes: folD (JCM7686_pAMI6p095, S5Y7C4)
  (6R)-5,10-methenyltetrahydrofolate + H2O = (6R)-10-formyltetrahydrofolate + H(+) [RHEA:23700]
  (6R)-5,10-methylene-5,6,7,8-tetrahydrofolate + NADP(+) = (6R)-5,10-methenyltetrahydrofolate + NADPH [RHEA:22812]
Other members. Genes: JCM7686_1484 (S5XYS6)
